A KEGG organism pathway
Organism: Clostridium tyrobutyricum (Prokaryotes > Bacteria > Clostridia > Clostridium)
Derived from the reference map by orthology, which does not show that the pathway is active here.

Reaction sequence 1:
(1) Oxaloacetate + Acetyl-CoA <=> Citrate. Citrate + CoA <=> Acetyl-CoA + H2O + Oxaloacetate (R00351, EC 2.3.3.3). Catalysed by citrate (Re)-synthase: CTK_C06610.
(2) Citrate <=> Isocitrate. Citrate <=> cis-Aconitate + H2O (R01325, EC 4.2.1.3). Catalysed by aconitate hydratase: citB (CTK_C06620). Then: Isocitrate <=> cis-Aconitate + H2O (R01900, EC 4.2.1.3). Catalysed by aconitate hydratase: citB. Alternatively: Citrate <=> Isocitrate (R01324, EC 4.2.1.3). Catalysed by aconitate hydratase: citB.
(3) Isocitrate <=> 2-Oxoglutarate. Isocitrate + NAD+ <=> 2-Oxoglutarate + CO2 + NADH + H+ (R00709, EC 1.1.1.41). Catalysed by isocitrate dehydrogenase (NAD+): citC (CTK_C06630).

Reaction sequence 2 (genes listed for only part of it):
(1) Pyruvate + Thiamin diphosphate => 2-(alpha-Hydroxyethyl)thiamine diphosphate. Reaction R00014. No gene is listed for this step.
(2) 2-(alpha-Hydroxyethyl)thiamine diphosphate + Enzyme N6-(lipoyl)lysine => [Dihydrolipoyllysine-residue acetyltransferase] S-acetyldihydrolipoyllysine + Thiamin diphosphate. Reaction R03270. No gene is listed for this step.
(3) [Dihydrolipoyllysine-residue acetyltransferase] S-acetyldihydrolipoyllysine <=> Acetyl-CoA + Enzyme N6-(dihydrolipoyl)lysine. Acetyl-CoA + Enzyme N6-(dihydrolipoyl)lysine <=> CoA + [Dihydrolipoyllysine-residue acetyltransferase] S-acetyldihydrolipoyllysine (R02569, EC 2.3.1.12). Catalysed by pyruvate dehydrogenase E2 component (dihydrolipoyllysine-residue acetyltransferase): acoC (CTK_C13130).
* Alternative to steps 1-3: Pyruvate => Acetyl-CoA. Pyruvate + CoA + NAD+ <=> Acetyl-CoA + CO2 + NADH + H+ (R00209, EC 1.2.1.104). Catalysed by dihydrolipoyl dehydrogenase: acoL (CTK_C13140); pyruvate dehydrogenase E2 component (dihydrolipoyllysine-residue acetyltransferase): acoC. Alternatively: 2 Reduced ferredoxin + Acetyl-CoA + CO2 + 2 H+ <=> 2 Oxidized ferredoxin + Pyruvate + CoA (R01196, EC 1.2.7.1). Catalysed by pyruvate-ferredoxin/flavodoxin oxidoreductase: CTK_C25530, CTK_C21650. Alternatively: Pyruvate + CoA + Oxidized flavodoxin <=> Acetyl-CoA + CO2 + Reduced flavodoxin (R10866, EC 1.2.8.1). Catalysed by pyruvate-ferredoxin/flavodoxin oxidoreductase: CTK_C25530, CTK_C21650.
(4) Enzyme N6-(dihydrolipoyl)lysine <=> Enzyme N6-(lipoyl)lysine. Enzyme N6-(dihydrolipoyl)lysine + NAD+ <=> Enzyme N6-(lipoyl)lysine + NADH + H+ (R07618, EC 1.8.1.4). Catalysed by dihydrolipoyl dehydrogenase: acoL.

Further reactions:
* Fumarate <=> (S)-Malate. (S)-Malate <=> Fumarate + H2O (R01082, EC 4.2.1.2). Catalysed by fumarate hydratase subunit alpha: CTK_C28490; fumarate hydratase subunit beta: CTK_C28480.
* Pyruvate => Oxaloacetate. ATP + Pyruvate + HCO3- <=> ADP + Orthophosphate + Oxaloacetate (R00344, EC 6.4.1.1). Catalysed by pyruvate carboxylase: pyc (CTK_C26460).

The pathway described above: Citrate cycle (TCA cycle) - Clostridium tyrobutyricum
KEGG pathway ctyk00020
Class: Metabolism > Carbohydrate metabolism

Modules complete in this genome:
* Citrate cycle, first carbon oxidation, oxaloacetate => 2-oxoglutarate (M00010)
* Pyruvate oxidation, pyruvate => acetyl-CoA (M00307)
